A KEGG organism pathway
Organism: Aythya fuligula (tufted duck) (Eukaryotes > Animals > Birds > Anseriformes)
Derived from the reference map by orthology, which does not show that the pathway is active here.

Interactions and regulation (reference wiring, genes placed by orthology)
- 1-Acyl-sn-glycerol 3-phosphate activates LPAR1 group (LPAR1, LPAR2, LPAR4, LPAR5, 116497433 [LPAR1]).
- LPAR1 group activates GNA12/GNA13.
- GNA12/GNA13 activates ARHGEF12.
- ARHGEF12 activates RHOA.
- RHOA activates ROCK1/ROCK2 and DIAPH2.
- RHOA inhibits RAC1/RAC2/RAC3.
- RAC1/RAC2/RAC3 activates IQGAP1/IQGAP3/IQGAP2, BAIAP2 and PAK1 group (PAK1, PAK2, PAK3, PAK4, PAK5, PAK6).
- RAC1/RAC2/RAC3 inhibits the complex of ABI2 + NCKAP1 + CYFIP2/CYFIP1.
- PAK1 group phosphorylates ARHGEF6/ARHGEF7 and LIMK1/LIMK2.
- PAK1 group inhibits MYLK4 group (MYLK4, MYLK, MYLK3, MYLK2, 116498329 [MYLK]) by phosphorylation.
- ARHGEF6/ARHGEF7 activates GIT1 and RAC1/RAC2/RAC3.
- ARHGEF6/ARHGEF7 inhibits ARHGEF12.
- GIT1 inhibits PXN.
- MYLK4 group phosphorylates MYL2 group (MYL2, MYL9, MYL10, 116486339 [MYL12], 116486483 [MYL12]).
- LIMK1/LIMK2 inhibits CFL2 by phosphorylation.
- The complex of ABI2 + NCKAP1 + CYFIP2/CYFIP1 inhibits the complex of WASF1 + BRK1.
- The complex of WASF1 + BRK1 activates ACTR2 group (ACTR2, ACTR3B, ACTR3, ARPC1B, ARPC1A, ARPC2, ARPC3, ARPC4, ARPC5, ARPC5L).
- BAIAP2 activates WASF2.
- WASF2 activates ACTR2 group.
- ROCK1/ROCK2 activates MYL2 group.
- ROCK1/ROCK2 phosphorylates SLC9A1, PIP5K1C group (PIP5K1C, PIP5K1A, PIP5K1B, PIP4K2A, PIP4K2B, PIKFYVE) and LIMK1/LIMK2.
- ROCK1/ROCK2 inhibits PPP1CB group (PPP1CB, PPP1CA, PPP1CC, PPP1R12A, PPP1R12B) by phosphorylation.
- PIP5K1C group is linked to VCL and ACTN1 via 1-Phosphatidyl-D-myo-inositol 4,5-bisphosphate/1-Phosphatidyl-1D-myo-inositol 3,4-bisphosphate.
- SLC9A1 activates EZR/RDX/MSN.
- PPP1CB group inhibits MYL2 group by dephosphorylation.
- DIAPH2 activates PFN4/PFN2.
- CXCL12 activates CXCR4.
- CXCR4 activates GNA12/GNA13.
- F2 activates F2R.
- F2R activates GNA12/GNA13.
- INS activates INSRR group (INSRR, EGFR, FGFR1, FGFR2, FGFR3, FGFR4, PDGFRA, PDGFRB).
- INSRR group activates SOS1/SOS2.
- SOS1/SOS2 activates HRAS group (HRAS, KRAS, NRAS, RRAS2, MRAS).
- HRAS group activates BRAF/RAF1/MOS, PIK3CA group (PIK3CA, PIK3CB, PIK3CD, PIK3R2, PIK3R1, 116491758 [PIK3R1_2_3]) and ARHGEF6.
- BRAF/RAF1/MOS phosphorylates MAP2K1/MAP2K2.
- MAP2K1/MAP2K2 phosphorylates MAPK1.
- MAPK1 inhibits ROCK1/ROCK2 by phosphorylation.
- ARHGEF6 activates RAC1/RAC2/RAC3.
- EGF group (EGF, FGF1, FGF2, FGF6, FGF5, FGF20, FGF3, FGF4, FGF8, FGF7, FGF16, FGF18, FGF22, FGF17, FGF9, FGF10, FGF19, FGF23, PDGFA, PDGFB, PDGFC, PDGFD) activates INSRR group.
- FN1 activates ITGA1 group (ITGA1, ITGA2, ITGA2B, ITGA3, ITGA4, ITGA6, ITGA7, ITGA8, ITGA9, ITGA10, ITGA11, ITGAV, ITGAE, ITGB1, ITGB2, ITGB3, ITGB4, ITGB5, ITGB6, ITGB8, 116501492 [ITGAL]).
- ITGA1 group activates SRC and the complex of CRKL/CRK + BCAR1 + PTK2.
- SRC phosphorylates ARHGAP35.
- ARHGAP35 inhibits RHOA.
- The complex of CRKL/CRK + BCAR1 + PTK2 activates DOCK1.
- DOCK1 activates RAC1/RAC2/RAC3.
- Acetylcholine activates BDKRB1 group (BDKRB1, BDKRB2, CHRM2, CHRM3, CHRM4, CHRM5).
- BDKRB1 group activates GNG12.
- GNG12 activates FGD3 and PAK1 group.
- FGD3 activates CDC42.
- CDC42 activates PAK1 group, IQGAP1/IQGAP3/IQGAP2, DIAPH3 and WASL.
- DIAPH3 activates BAIAP2.
- BAIAP2 activates ENAH.
- WASL activates ACTR2 group.
- KNG1 activates BDKRB1 group.
- C5 group (C5, C6, C7, C8A, C8B, C8G, C9) activates AKT3/AKT1.
- AKT3/AKT1 activates RGCC/116494443 [RGCC] by phosphorylation.
- RGCC/116494443 [RGCC] activates RHOA.
- VAV3 group (VAV3, VAV2, VAV1, TIAM1) is linked to PIK3CA group via Phosphatidylinositol-3,4,5-trisphosphate.
- VAV3 group activates RAC1/RAC2/RAC3.
- APC2/APC activates ARHGEF4/SPATA13.
- ARHGEF4/SPATA13 activates RAC1/RAC2/RAC3.
- ACTB group (ACTB, ACTG1, 116487373 [ACTB_G1], 116493419 [ACTB_G1]) binds ACTR2 group.
- CYRIB/CYRIA/116498061 [CYRI] inhibits RAC1/RAC2/RAC3.
- ACTB group binds CFL2, PFN4/PFN2 and TMSB4X/116494776 [TMSB4].
- SSH3/SSH1/SSH2 dephosphorylates CFL2.
- MYH11/MYH10/MYH9 binds ACTB group and MYL2 group.
- VCL is linked to PIP5K1C group via 1-Phosphatidyl-D-myo-inositol 4,5-bisphosphate/1-Phosphatidyl-1D-myo-inositol 3,4-bisphosphate.
- PIP5K1C group inhibits SCIN/GSN.

Genes
- FGF6 (116485205): fibroblast growth factor 6 [K04358]
- MOS (116485438): proto-oncogene serine/threonine-protein kinase mos [K04367; EC 2.7.11.1]
- ITGB1 (116485474): integrin beta-1 isoform X1 [K05719]
- PTK2 (116485476): focal adhesion kinase 1 isoform X1 [K05725; EC 2.7.10.2]
- ITGA9 (116485489): integrin alpha-9 isoform X1 [K06585]
- FGF23 (116485512): fibroblast growth factor 23 [K22428]
- SCIN (116485555): adseverin [K05768]
- MYLK4 (116485603): myosin light chain kinase family member 4 [K00907; EC 2.7.11.18]
- CYRIB (116485753): protein FAM49B isoform X1 [K27976]
- PIP4K2A (116485820): phosphatidylinositol 5-phosphate 4-kinase type-2 alpha isoform X1 [K00920; EC 2.7.1.149]
- EGFR (116485864): LOW QUALITY PROTEIN: epidermal growth factor receptor [K04361; EC 2.7.10.1]
- RDX (116485929): radixin isoform X1 [K05762]
- ITGB8 (116486140): integrin beta-8 isoform X1 [K06591]
- KRAS (116486326): LOW QUALITY PROTEIN: GTPase KRas [K07827]
- 116486339: myosin regulatory light chain 2, smooth muscle minor isoform-like [K12757]
- 116486483: myosin regulatory light chain 2, smooth muscle minor isoform [K12757]
- ACTR3B (116486488): actin-related protein 3B isoform X1 [K18584]
- ROCK1 (116486829): rho-associated protein kinase 1 isoform X1 [K04514; EC 2.7.11.39]
- ITGA8 (116486913): integrin alpha-8 [K06584]
- CYRIA (116487031): protein FAM49A isoform X1 [K27976]
- ENAH (116487236): protein enabled homolog isoform X1 [K05746]
- ACTR2 (116487276): actin-related protein 2 [K17260]
- ROCK2 (116487357): rho-associated protein kinase 2 isoform X1 [K17388; EC 2.7.11.39]
- 116487373: actin, cytoplasmic 1-like [K05692]
- SOS1 (116487382): son of sevenless homolog 1 [K03099]
- PFN4 (116487442): profilin-4 [K05759]
- PPP1CB (116487559): serine/threonine-protein phosphatase PP1-beta catalytic subunit [K06269; EC 3.1.3.16]
- CHRM3 (116487856): muscarinic acetylcholine receptor M3 [K04131]
- AKT3 (116488009): RAC-gamma serine/threonine-protein kinase [K04456; EC 2.7.11.1]
- EZR (116488122): ezrin isoform X1 [K08007]
- WASF1 (116488234): wiskott-Aldrich syndrome protein family member 1 [K05753]
- PAK5 (116488332): serine/threonine-protein kinase PAK 5 [K05736; EC 2.7.11.1]
- FGF2 (116488431): fibroblast growth factor 2 [K18497]
- PDGFRA (116488453): platelet-derived growth factor receptor alpha [K04363; EC 2.7.10.1]
- EGF (116488496): pro-epidermal growth factor isoform X1 [K04357]
- FGFR3 (116488690): fibroblast growth factor receptor 3 isoform X1 [K05094; EC 2.7.10.1]
- PDGFC (116488844): platelet-derived growth factor C [K05450]
- FGF5 (116488852): LOW QUALITY PROTEIN: fibroblast growth factor 5 [K04358]
- FGF20 (116489164): fibroblast growth factor 20 [K04358]
- INS (116489355): insulin [K04526]
- BDKRB1 (116489478): B1 bradykinin receptor [K03915]
- SSH3 (116489525): protein phosphatase Slingshot homolog 3 [K05766; EC 3.1.3.16, 3.1.3.48]
- CFL2 (116489664): cofilin-2 isoform X1 [K05765]
- WASL (116489706): neural Wiskott-Aldrich syndrome protein [K23612]
- AKT1 (116489712): RAC-alpha serine/threonine-protein kinase [K04456; EC 2.7.11.1]
- SOS2 (116489737): son of sevenless homolog 2 [K03099]
- ACTN1 (116489754): alpha-actinin-1 isoform X1 [K05699]
- CHRM4 (116489871): muscarinic acetylcholine receptor M4 [K04132]
- BDKRB2 (116489944): B2 bradykinin receptor [K03916]
- CHRM5 (116489998): muscarinic acetylcholine receptor M5 [K04133]
- FGF19 (116490003): fibroblast growth factor 19 [K22603]
- PAK6 (116490056): serine/threonine-protein kinase PAK 6 isoform X1 [K05735; EC 2.7.11.1]
- F2 (116490058): prothrombin [K01313; EC 3.4.21.5]
- HRAS (116490064): GTPase HRas [K02833]
- RRAS2 (116490108): ras-related protein R-Ras2 [K07830]
- PPP1CA (116490257): serine/threonine-protein phosphatase PP1-alpha catalytic subunit [K06269; EC 3.1.3.16]
- FGF3 (116490304): fibroblast growth factor 3 [K04358]
- FGF4 (116490397): fibroblast growth factor 4 [K04358]
- ABI2 (116490442): abl interactor 2 isoform X1 [K05751]
- FN1 (116490459): fibronectin isoform X1 [K05717]
- NCKAP1 (116490516): nck-associated protein 1 isoform X1 [K05750]
- MYLK (116490524): myosin light chain kinase, smooth muscle isoform X1 [K00907; EC 2.7.11.18]
- PIKFYVE (116490543): 1-phosphatidylinositol 3-phosphate 5-kinase isoform X1 [K00921; EC 2.7.1.150]
- ITGAV (116490600): integrin alpha-V [K06487]
- ITGA4 (116490629): integrin alpha-4 [K06483]
- ITGA6 (116490658): integrin alpha-6 isoform X1 [K06485]
- ACTR3 (116490737): actin-related protein 3 [K18584]
- CXCR4 (116490781): C-X-C chemokine receptor type 4 [K04189]
- ITGB2 (116490793): integrin beta-2 [K06464]
- PDGFD (116490799): platelet-derived growth factor D isoform X1 [K05450]
- ITGB5 (116490808): integrin beta-5 [K06588]
- ARPC2 (116490863): actin-related protein 2/3 complex subunit 2 [K05758]
- ITGB6 (116490871): integrin beta-6 isoform X1 [K06589]
- MRAS (116490883): ras-related protein M-Ras [K07831]
- VCL (116491085): vinculin isoform X1 [K05700]
- DOCK1 (116491116): dedicator of cytokinesis protein 1 isoform X1 [K13708]
- LPAR5 (116491230): lysophosphatidic acid receptor 5 [K08390]
- CXCL12 (116491233): stromal cell-derived factor 1 [K10031]
- FGFR2 (116491246): fibroblast growth factor receptor 2 isoform X1 [K05093; EC 2.7.10.1]
- FGF8 (116491338): fibroblast growth factor 8 [K04358]
- 116491758: phosphatidylinositol 3-kinase regulatory subunit gamma isoform X1 [K02649]
- VAV3 (116492044): guanine nucleotide exchange factor VAV3 isoform X1 [K05730]
- C8B (116492071): complement component C8 beta chain [K03998]
- ARPC5 (116492083): actin-related protein 2/3 complex subunit 5 [K05754]
- GNG12 (116492131): guanine nucleotide-binding protein G(I)/G(S)/G(O) subunit gamma-12 isoform X1 [K04347]
- C8A (116492170): complement component C8 alpha chain [K03997]
- PIK3CA (116492299): phosphatidylinositol 4,5-bisphosphate 3-kinase catalytic subunit alpha isoform [K00922; EC 2.7.1.153]
- ARHGEF4 (116492365): rho guanine nucleotide exchange factor 4 isoform X1 [K05769]
- PAK2 (116492367): serine/threonine-protein kinase PAK 2 [K04410; EC 2.7.11.1]
- KNG1 (116492399): kininogen-1 [K03898]
- PIK3CB (116492415): phosphatidylinositol 4,5-bisphosphate 3-kinase catalytic subunit beta isoform [K00922; EC 2.7.1.153]
- BRAF (116492488): serine/threonine-protein kinase B-raf isoform X1 [K04365; EC 2.7.11.1]
- PFN2 (116492569): profilin-2 isoform X1 [K05759]
- RHOA (116492928): transforming protein RhoA [K04513]
- PAK1 (116492966): serine/threonine-protein kinase PAK 1 [K04409; EC 2.7.11.1]
- ARPC4 (116492994): actin-related protein 2/3 complex subunit 4 [K05755]
- FGD3 (116493008): FYVE, RhoGEF and PH domain-containing protein 3 isoform X1 [K05722]
- RAF1 (116493064): RAF proto-oncogene serine/threonine-protein kinase isoform X1 [K04366; EC 2.7.11.1]
- BRK1 (116493164): protein BRICK1 [K05752]
- ITGA11 (116493274): integrin alpha-11 [K06587]
- MAP2K1 (116493377): dual specificity mitogen-activated protein kinase kinase 1 isoform X1 [K04368; EC 2.7.12.2]
- 116493419: actin, cytoplasmic type 5 [K05692]
- IQGAP1 (116493615): ras GTPase-activating-like protein IQGAP1 isoform X1 [K16848]
- FGF7 (116493667): fibroblast growth factor 7 [K04358]
- MYLK3 (116493811): myosin light chain kinase 3 [K00907; EC 2.7.11.18]
- BCAR1 (116494114): breast cancer anti-estrogen resistance protein 1 isoform X1 [K05726]
- DIAPH2 (116494241): protein diaphanous homolog 2 isoform X1 [K05741]
- MSN (116494284): moesin [K05763]
- PAK3 (116494321): serine/threonine-protein kinase PAK 3 [K05733; EC 2.7.11.1]
- ARHGEF6 (116494326): rho guanine nucleotide exchange factor 6 isoform X1 [K05729]
- 116494443: regulator of cell cycle RGCC-like [K26108]
- FGF16 (116494542): fibroblast growth factor 16 [K04358]
- LPAR4 (116494621): lysophosphatidic acid receptor 4 [K04275]
- CYFIP2 (116494677): cytoplasmic FMR1-interacting protein 2 isoform X1 [K05749]
- PDGFRB (116494711): platelet-derived growth factor receptor beta [K05089; EC 2.7.10.1]
- 116494776: thymosin beta-12-like [K05764]
- FGFR4 (116494777): fibroblast growth factor receptor 4 isoform X1 [K05095; EC 2.7.10.1]
- FGF18 (116494797): fibroblast growth factor 18 [K04358]
- FGF1 (116494876): fibroblast growth factor 1 isoform X1 [K18496]
- GNA12 (116495096): guanine nucleotide-binding protein subunit alpha-12 [K04346]
- ACTB (116495117): actin, cytoplasmic 1 [K05692]
- RAC1 (116495209): ras-related C3 botulinum toxin substrate 1 isoform X1 [K04392]
- ARPC1B (116495249): actin-related protein 2/3 complex subunit 1B [K05757]
- ARPC1A (116495252): actin-related protein 2/3 complex subunit 1A [K05757]
- PDGFA (116495257): platelet-derived growth factor subunit A isoform X1 [K04359]
- TIAM1 (116495393): T-lymphoma invasion and metastasis-inducing protein 1 isoform X1 [K05731]
- MYH11 (116495440): myosin-11 isoform X1 [K10352]
- MYL9 (116495666): myosin regulatory light polypeptide 9 [K12755]
- MYLK2 (116495849): myosin light chain kinase 2, skeletal/cardiac muscle [K00907; EC 2.7.11.18]
- SRC (116495903): proto-oncogene tyrosine-protein kinase Src isoform X1 [K05704; EC 2.7.10.2]
- SSH1 (116495967): protein phosphatase Slingshot homolog 1 isoform X1 [K05766; EC 3.1.3.16, 3.1.3.48]
- PPP1CC (116495978): serine/threonine-protein phosphatase PP1-gamma catalytic subunit [K06269; EC 3.1.3.16]
- MAPK1 (116496022): mitogen-activated protein kinase 1 [K04371; EC 2.7.11.24]
- CRKL (116496037): crk-like protein [K04438]
- RAC2 (116496135): ras-related C3 botulinum toxin substrate 2 [K07860]
- ARPC3 (116496156): actin-related protein 2/3 complex subunit 3 [K05756]
- LIMK2 (116496228): LIM domain kinase 2 isoform X1 [K05744; EC 2.7.11.1]
- MYL2 (116496258): myosin regulatory light chain 2, ventricular/cardiac muscle isoform [K10351]
- PXN (116496331): paxillin [K05760]
- ACTG1 (116496411): actin, cytoplasmic 2 [K05692]
- RAC3 (116496439): ras-related C3 botulinum toxin substrate 3 [K07861]
- ITGB4 (116496563): integrin beta-4 isoform X1 [K06525]
- BAIAP2 (116496617): brain-specific angiogenesis inhibitor 1-associated protein 2 isoform X1 [K05627]
- MYH10 (116496619): myosin-10 isoform X1 [K10352]
- GNA13 (116496726): guanine nucleotide-binding protein subunit alpha-13 [K04639]
- GSN (116496783): gelsolin isoform X1 [K05768]
- ARPC5L (116496853): actin-related protein 2/3 complex subunit 5-like protein [K05754]
- VAV2 (116496875): guanine nucleotide exchange factor VAV2 isoform X1 [K05730]
- C5 (116496912): complement C5 [K03994]
- C8G (116496941): complement component C8 gamma chain [K03999]
- CRK (116497176): adapter molecule crk isoform X1 [K04438]
- LIMK1 (116497220): LIM domain kinase 1 [K05743; EC 2.7.11.1]
- ITGAE (116497350): integrin alpha-E [K06524]
- GIT1 (116497379): ARF GTPase-activating protein GIT1 isoform X1 [K05737]
- PPP1R12A (116497380): protein phosphatase 1 regulatory subunit 12A isoform X1 [K06270]
- MYL10 (116497402): myosin regulatory light chain 10 [K12756]
- 116497433: lysophosphatidic acid receptor 1-B-like [K04289]
- SSH2 (116497448): protein phosphatase Slingshot homolog 2 [K05766; EC 3.1.3.16, 3.1.3.48]
- CDC42 (116497501): cell division control protein 42 homolog isoform X1 [K04393]
- PIK3CD (116497623): phosphatidylinositol 4,5-bisphosphate 3-kinase catalytic subunit delta isoform [K00922; EC 2.7.1.153]
- ARHGEF12 (116497821): rho guanine nucleotide exchange factor 12 isoform X1 [K07532]
- 116498061: CYFIP-related Rac1 interactor [K27976]
- WASF2 (116498089): wiskott-Aldrich syndrome protein family member 2 [K05748]
- SLC9A1 (116498117): sodium/hydrogen exchanger 1 [K05742]
- 116498329: myosin light chain kinase, smooth muscle-like [K00907; EC 2.7.11.18]
- ITGA2B (116498331): integrin alpha-IIb [K06476]
- PIP4K2B (116498394): phosphatidylinositol 5-phosphate 4-kinase type-2 beta [K00920; EC 2.7.1.149]
- ITGB3 (116498494): integrin beta-3 [K06493]
- ITGA3 (116498573): integrin alpha-3 [K06482]
- PPP1R12B (116498840): protein phosphatase 1 regulatory subunit 12B isoform X1 [K12329]
- NRAS (116498924): GTPase NRas [K07828]
- APC2 (116498976): LOW QUALITY PROTEIN: adenomatous polyposis coli protein 2 [K02085]
- MAP2K2 (116499043): dual specificity mitogen-activated protein kinase kinase 2 [K04369; EC 2.7.12.2]
- PIK3R2 (116499089): phosphatidylinositol 3-kinase regulatory subunit beta [K02649]
- PIP5K1C (116499178): phosphatidylinositol 4-phosphate 5-kinase type-1 gamma isoform X1 [K00889; EC 2.7.1.68]
- FGF22 (116499225): fibroblast growth factor 22 [K04358]
- FGF17 (116499329): fibroblast growth factor 17 [K04358]
- FGFR1 (116499369): fibroblast growth factor receptor 1 isoform X1 [K04362; EC 2.7.10.1]
- INSRR (116499545): insulin receptor-related protein [K05086; EC 2.7.10.1]
- IQGAP3 (116499550): ras GTPase-activating-like protein IQGAP3 [K05767]
- ITGA10 (116499570): LOW QUALITY PROTEIN: integrin alpha-10 [K06586]
- PIP5K1A (116499631): phosphatidylinositol 4-phosphate 5-kinase type-1 alpha isoform X1 [K00889; EC 2.7.1.68]
- FGF9 (116499649): fibroblast growth factor 9 [K04358]
- RGCC (116499782): regulator of cell cycle RGCC [K26108]
- ITGA7 (116499963): integrin alpha-7 isoform X1 [K06583]
- VAV1 (116500092): proto-oncogene vav [K05730]
- LPAR2 (116500097): lysophosphatidic acid receptor 2 [K04291]
- IQGAP2 (116500413): ras GTPase-activating-like protein IQGAP2 isoform X1 [K05767]
- C9 (116500515): complement component C9 [K04000]
- APC (116500517): adenomatous polyposis coli protein isoform X1 [K02085]
- ITGA2 (116500518): integrin alpha-2 [K06481]
- LPAR1 (116500601): lysophosphatidic acid receptor 1 [K04289]
- F2R (116500734): proteinase-activated receptor 1 [K03914]
- FGF10 (116500745): fibroblast growth factor 10 isoform X1 [K04358]
- ITGA1 (116500835): integrin alpha-1 [K06480]
- C6 (116501076): complement component C6 [K03995]
- PIP5K1B (116501126): phosphatidylinositol 4-phosphate 5-kinase type-1 beta [K00889; EC 2.7.1.68]
- PIK3R1 (116501170): phosphatidylinositol 3-kinase regulatory subunit alpha isoform X1 [K02649]
- C7 (116501215): complement component C7 isoform X1 [K03996]
- 116501492: integrin alpha-L-like [K05718]
- PAK4 (116501527): LOW QUALITY PROTEIN: serine/threonine-protein kinase PAK 4 [K05734; EC 2.7.11.1]
- ARHGAP35 (116501544): rho GTPase-activating protein 35 [K05732]
- CHRM2 (116501786): muscarinic acetylcholine receptor M2 [K04130]
- TMSB4X (116501949): thymosin beta-4 [K05764]
- ARHGEF7 (116502089): rho guanine nucleotide exchange factor 7 isoform X1 [K13710]
- MYH9 (116502112): myosin-9 [K10352]
- CYFIP1 (116502241): cytoplasmic FMR1-interacting protein 1 [K05749]
- SPATA13 (116502247): spermatogenesis-associated protein 13 isoform X1 [K05769]
- PDGFB (116502269): platelet-derived growth factor subunit B [K17386]
- DIAPH3 (116502344): protein diaphanous homolog 3 [K05745]

Compounds on the reference map, across all species
1-Acyl-sn-glycerol 3-phosphate; Acetylcholine; 1-Phosphatidyl-D-myo-inositol 4,5-bisphosphate; Phosphatidylinositol-3,4,5-trisphosphate; 1-Phosphatidyl-1D-myo-inositol 3,4-bisphosphate

This pathway is Regulation of actin cytoskeleton - Aythya fuligula (tufted duck).
KEGG pathway aful04810
Class: Cellular Processes > Cell motility

Related pathways
- MAPK signaling pathway; Focal adhesion; Adherens junction
